# RNA polymerase - Brugia malayi (filaria)
KEGG pathway bmy03020
Organism: Brugia malayi (filaria) (Eukaryotes > Animals > other Ecdysozoa > Nematodes)
Projected from a reference pathway through KEGG orthologs, so not all of it need apply to this organism.
Class: Genetic Information Processing > Transcription

## Genes
* Bma-ama-1 (BM_BM3864): Uncharacterized protein [K03006; EC 2.7.7.6]
* Bma-rpb-3 (BM_BM12315): DNA-directed RNA polymerase II 33 kDa polypeptide, putative [K03011]
* Bma-rpb-4 (BM_BM4057): DNA-directed RNA polymerase II 16 kDa polypeptide, putative [K03012]
* Bma-rpb-7 (BM_BM6805): Uncharacterized protein [K03015]
* Bma-rpb-9 (BM_BM7209): Uncharacterized protein [K03017]
* Bma-rpc-1 (BM_BM13684): RNA polymerase Rpb1, domain 1 family protein [K03018; EC 2.7.7.6]
* Bma-rpac-19 (BM_BM4539): putative DNA-directed RNA polymerases I/III 16 kDa polypeptide, putative [K03020]
* Bma-rpac-40 (BM_BM4701): RNA polymerase Rpb3/Rpb11 dimerization domain containing protein [K03027]
* Bma-let-611 (BM_BM2838): uncharacterized protein [K03023]
* Bm9682 (BM_BM9682): Uncharacterized protein [K03026]
* Bm6247 (BM_BM6247): Uncharacterized protein [K03025]
* Bm6618 (BM_BM6618): Uncharacterized protein [K03024]
* Bma-rpc-25 (BM_BM14044): RNA polymerase Rpb7, N-terminal domain containing protein [K03022]
* Bm5132 (BM_BM5132): uncharacterized protein [K25304]
* Bma-rpc-11.2 (BM_BM13996): DNA-directed RNA polymerases III 12.5 kDa polypeptide, putative [K03019]
* Bma-rpoa-2 (BM_BM11209): DNA-directed RNA polymerase, beta subunit family protein [K03002; EC 2.7.7.6]
* Bma-rpoa-12 (BM_BM2231): conserved hypothetical protein,hypothetical protein [K03000]
* Bm3274 (BM_BM3274): Uncharacterized protein [K03004]
* Bma-rpb-5 (BM_BM14030): Uncharacterized protein [K03013]
* Bma-rpb-6 (BM_BM14058): Uncharacterized protein [K03014]
* Bma-rpb-8 (BM_BM14056): DNA-directed RNA polymerases I, II, and III 17.1 kDa polypeptide, putative [K03016]
* Bma-rpb-12 (BM_BM3534): Uncharacterized protein [K03009]
* Bma-rpb-10 (BM_BM6394): DNA-directed RNA polymerase II 7.6 kDa polypeptide, putative [K03007]
